# Disproportionate Tall Stature

Organism: Mus musculus
Source: Rat Genome Database disease ontology annotations
Evidence codes: ISO sequence orthology

A tall and slim body build with increased arm span to height ratio (>1.05) and a reduced upper-to-lower segment ratio (<0.85), i.e., unusually long arms and legs. The extremities as well as the hands and feet are unusually slim.

Genes annotated directly (17):
- Lrp2 (low density lipoprotein receptor-related protein 2): ISO from ClinVar PMID:25158045
- Mylk (myosin, light polypeptide kinase): ISO from ClinVar PMID:25741868
- Tgfbr1 (transforming growth factor, beta receptor I): ISO from ClinVar PMID:16596670
- Satb2 (special AT-rich sequence binding protein 2): ISO from ClinVar PMID:25741868
- Dync2h1 (dynein cytoplasmic 2 heavy chain 1): ISO from ClinVar PMID:24183451
- Lama2 (laminin, alpha 2): ISO from ClinVar PMID:18700894
- Dnmt3a (DNA methyltransferase 3A): ISO from ClinVar PMID:25741868
- Ski (ski proto-oncogene): ISO from ClinVar PMID:25741868
- Fbn2 (fibrillin 2): ISO from ClinVar PMID:25741868
- Efemp1 (epidermal growth factor-containing fibulin-like extracellular matrix protein 1): ISO from ClinVar PMID:28492532
- Tgfb3 (transforming growth factor, beta 3): ISO from ClinVar PMID:25741868
- Col1a1 (collagen, type I, alpha 1): ISO from ClinVar PMID:25741868
- Abcc9 (ATP-binding cassette, sub-family C member 9): ISO from ClinVar PMID:22608503
- Fbn1 (fibrillin 1): ISO from ClinVar PMID:10464652
- Syt1 (synaptotagmin I): ISO from ClinVar PMID:25741868
- Alkbh8 (alkB homolog 8, tRNA methyltransferase): ISO from ClinVar PMID:25741868
- Dync2i1 (dynein 2 intermediate chain 1): ISO from ClinVar PMID:25741868

Identifier: DOID:9005890
Parent terms: is a bone development disease
